# Glycosaminoglycan biosynthesis - chondroitin sulfate / dermatan sulfate - Pezoporus occidentalis (night parrot)
KEGG pathway pocc00532
Organism: Pezoporus occidentalis (night parrot) (Eukaryotes > Animals > Birds > Psittaciformes)
Projected from a reference pathway through KEGG orthologs, so not all of it need apply to this organism.
Only part of this genome's gene assignments is listed here.
Class: Metabolism > Glycan biosynthesis and metabolism

[Glycosaminoglycan biosynthesis, chondroitin sulfate backbone (module M00058, complete in this genome)]
Step 1: (Gal)2 (GlcA)1 (Xyl)1 (Ser)1 => (Gal)2 (GalNAc)1 (GlcA)1 (Xyl)1 (Ser)1. UDP-N-acetyl-D-galactosamine + G00157 <=> UDP + G00158 (R05929, EC 2.4.1.174). Catalysed by chondroitin sulfate N-acetylgalactosaminyltransferase 1/2: CSGALNACT2 (134161054).
Step 2: (Gal)2 (GalNAc)1 (GlcA)1 (Xyl)1 (Ser)1 => (Gal)2 (GalNAc)1 (GlcA)2 (Xyl)1 (Ser)1. UDP-D-glucuronate + G00158 <=> UDP + G00159 (R05931, EC 2.4.1.226). Catalysed by chondroitin polymerizing factor: CHPF (134167576).
Step 3: (Gal)2 (GalNAc)1 (GlcA)2 (Xyl)1 (Ser)1 => (Gal)2 (GalNAc)2 (GlcA)2 (Xyl)1 (Ser)1. UDP-N-acetyl-D-galactosamine + G00159 <=> UDP + G00160 (R05932, EC 2.4.1.175). Catalysed by chondroitin polymerizing factor: CHPF.

[Glycosaminoglycan biosynthesis, linkage tetrasaccharide (module M00057, partly present)]
Step 1: [Protein]-L-serine => (Xyl)1 (Ser)1. UDP-D-xylose + [Protein]-L-serine <=> UDP + G00154 (R05925, EC 2.4.2.26). Catalysed by protein xylosyltransferase: XYLT1 (134172149), XYLT2 (134174682).
Step 2: (Xyl)1 (Ser)1 => (Gal)1 (Xyl)1 (Ser)1. UDP-D-galactose + G00154 <=> UDP + G00155 (R05926, EC 2.4.1.133). Catalysed by xylosylprotein 4-beta-galactosyltransferase: B4GALT7 (134158045).
Step 3: (Gal)1 (Xyl)1 (Ser)1 => (Gal)2 (Xyl)1 (Ser)1. Reaction R05927.
Step 4: (Gal)2 (Xyl)1 (Ser)1 => (Gal)2 (GlcA)1 (Xyl)1 (Ser)1. Reaction R05928.

[Further reactions]
- Chondroitin <=> Dermatan (R04104, EC 5.1.3.19). Catalysed by chondroitin-glucuronate 5-epimerase: DSE (134170749), DSEL (134171089).

[Other genes on the map]
- CHST11 (134162474): chondroitin 4-sulfotransferase 11 [K01017; EC 2.8.2.5]
- CHST3 (134160039): chondroitin 6-sulfotransferase 3 [K01020; EC 2.8.2.17]
- CHST12 (134161059): chondroitin 4-sulfotransferase 12 [K04742; EC 2.8.2.5]
- CHST7 (134168662): chondroitin 6-sulfotransferase 7 [K04743; EC 2.8.2.17]
- CHST13 (134173317): chondroitin 4-sulfotransferase 13 [K07779; EC 2.8.2.5]
- CHST14 (134166019): dermatan 4-sulfotransferase 1 [K08105; EC 2.8.2.35]

[Modules complete in this genome]
- Glycosaminoglycan biosynthesis, chondroitin sulfate backbone (M00058)
